Organism: Anabarilius grahami. Proteins placed by automatic annotation (unreviewed entries).

Sub-pathway: L-glutamate 5-semialdehyde from L-glutamate
Step 2 of 2: glutamate-5-semialdehyde dehydrogenase (EC 1.2.1.41); glutamate 5-kinase (EC 2.7.2.11). Genes: DPX16_22096 (A0A3N0XQ22)
  L-glutamate 5-semialdehyde + phosphate + NADP(+) = L-glutamyl 5-phosphate + NADPH + H(+) [RHEA:19541]
  L-glutamate + ATP = L-glutamyl 5-phosphate + ADP [RHEA:14877]

Sub-pathway: L-glutamate 5-semialdehyde from L-ornithine
Step 1 of 1: ornithine aminotransferase (EC 2.6.1.13). Genes: DPX16_14748 (A0A3N0XP38)
  a 2-oxocarboxylate + L-ornithine = L-glutamate 5-semialdehyde + an L-alpha-amino acid [RHEA:13877]
  L-ornithine + 2-oxoglutarate = L-glutamate 5-semialdehyde + L-glutamate [RHEA:25160]

Sub-pathway: L-proline from L-glutamate 5-semialdehyde
Step 1 of 1: pyrroline-5-carboxylate reductase (EC 1.5.1.2). Genes: DPX16_2543 (A0A3N0XDY5)
  L-proline + NAD(+) = (S)-1-pyrroline-5-carboxylate + NADH + 2 H(+) [RHEA:14105]
  L-proline + NADP(+) = (S)-1-pyrroline-5-carboxylate + NADPH + 2 H(+) [RHEA:14109]
Step 1 of 1: pyrroline-5-carboxylate reductase (EC 1.5.1.2). Genes: DPX16_5603 (A0A3N0YB62), DPX16_17832 (A0A3N0YHH2)
  L-proline + NADP(+) = (S)-1-pyrroline-5-carboxylate + NADPH + 2 H(+) [RHEA:14109]
  L-proline + NAD(+) = (S)-1-pyrroline-5-carboxylate + NADH + 2 H(+) [RHEA:14105]

Pathway: L-proline biosynthesis (amino-acid biosynthesis) in Anabarilius grahami.
